# Two-component system - Sulfurimonas marina
KEGG pathway smax02020
Organism: Sulfurimonas marina (Prokaryotes > Bacteria > Campylobacterota > Sulfurimonas)
Projected from a reference pathway through KEGG orthologs, so not all of it need apply to this organism.
Only part of this genome's gene assignments is listed here.
Class: Environmental Information Processing > Signal transduction

Genes:
  ccoN (FJR03_10410): cytochrome-c oxidase, cbb3-type subunit I [K00404; EC 7.1.1.9]
  ccoO (FJR03_10405): cytochrome c oxidase cbb3-type subunit II [K00405]
  FJR03_10400: cytochrome c oxidase, cbb3-type, CcoQ subunit [K00407]
  petA (FJR03_10065): ubiquinol-cytochrome c reductase iron-sulfur subunit [K00411; EC 7.1.1.8]
  FJR03_09290: cytochrome ubiquinol oxidase subunit I [K00425; EC 7.1.1.7]
  cydB (FJR03_09295): cytochrome d ubiquinol oxidase subunit II [K00426; EC 7.1.1.7]
  FJR03_10930: protein-glutamate O-methyltransferase CheR [K00575; EC 2.1.1.80]
  FJR03_05535: glutaminase [K01425; EC 3.5.1.2]
  glnA (FJR03_09790): type I glutamate--ammonia ligase [K01915; EC 6.3.1.2]
  pstS (FJR03_09745): phosphate transport system substrate-binding protein [K02040]
  dnaA (FJR03_00005): chromosomal replication initiator protein [K02313]
  FJR03_11315: flagellin [K02406]
  FJR03_02865: GAF domain-containing protein [K02584]
  FJR03_08340: hybrid sensor histidine kinase/response regulator [K03407; EC 2.7.13.3]
  csrA (FJR03_09215): carbon storage regulator [K03563]
  msrP (FJR03_08765): methionine sulfoxide reductase catalytic subunit [K07147; EC 1.8.-.-]
  FJR03_06990: TRAP transporter small permease subunit [K11689]
  FJR03_10650: TolC family protein [K12340]
  FJR03_09250: low molecular weight phosphotyrosine protein phosphatase [K25307; EC 3.1.3.48]
